Protein lipoylation via endogenous pathway in Aspergillus candidus

Class: Protein modification. Proteins placed by automatic annotation (unreviewed entries).

Sub-pathway: protein N(6)-(lipoyl)lysine from octanoyl-[acyl-carrier-protein]
Step 1 of 2: lipoyl(octanoyl) transferase (EC 2.3.1.181). Genes: BDW47DRAFT_124570 (A0A2I2FF40)
  octanoyl-[ACP] + L-lysyl-[protein] = N(6)-octanoyl-L-lysyl-[protein] + holo-[ACP] + H(+) [RHEA:17665]
Step 2 of 2: lipoyl synthase (EC 2.8.1.8). Genes: BDW47DRAFT_103348 (A0A2I2FF48)
  [[Fe-S] cluster scaffold protein carrying a second [4Fe-4S](2+) cluster] + N(6)-octanoyl-L-lysyl-[protein] + 2 oxidized [2Fe-2S]-[ferredoxin] + 2 S-adenosyl-L-methionine + 4 H(+) = [[Fe-S] cluster scaffold protein] + N(6)-[(R)-dihydrolipoyl]-L-lysyl-[protein] + 4 Fe(3+) + 2 hydrogen sulfide + 2 5'-deoxyadenosine + 2 L-methionine + 2 reduced [2Fe-2S]-[ferredoxin] [RHEA:16585]
